Pathway: Naphthalene degradation - Paraburkholderia caledonica
KEGG pathway pcj00626
Organism: Paraburkholderia caledonica (Prokaryotes > Bacteria > Betaproteobacteria > Paraburkholderia)
The steps and any description are KEGG's general ones. This genome's genes are matched to them by orthology.
Only part of this genome's gene assignments is listed here.
Class: Metabolism > Xenobiotics biodegradation and metabolism

## Reactions
* 1-Hydroxymethylnaphthalene => 1-Naphthaldehyde. 1-Hydroxymethylnaphthalene + NAD+ <=> 1-Naphthaldehyde + NADH + H+ (R06917, EC 1.1.1.1). Catalysed by S-(hydroxymethyl)glutathione dehydrogenase / alcohol dehydrogenase: CUJ87_14050; alcohol dehydrogenase, propanol-preferring: CUJ87_24340, CUJ87_24425.
* (2-Naphthyl)methanol => 2-Naphthaldehyde. (2-Naphthyl)methanol + NAD+ <=> 2-Naphthaldehyde + NADH + H+ (R06927, EC 1.1.1.1). Catalysed by S-(hydroxymethyl)glutathione dehydrogenase / alcohol dehydrogenase: CUJ87_14050; alcohol dehydrogenase, propanol-preferring: CUJ87_24340, CUJ87_24425.
